Glutathione biosynthesis in Ceratitis capitata

Class: Sulfur metabolism. Proteins placed by automatic annotation (unreviewed entries).

Sub-pathway: glutathione from L-cysteine and L-glutamate
Step 1 of 2: glutamate--cysteine ligase (EC 6.3.2.2). Genes: GSH1 (W8BLB9)
  L-cysteine + L-glutamate + ATP = gamma-L-glutamyl-L-cysteine + ADP + phosphate + H(+) [RHEA:13285]
Step 2 of 2: glutathione synthase (EC 6.3.2.3). Genes: GSHB (W8BQV4)
  gamma-L-glutamyl-L-cysteine + glycine + ATP = glutathione + ADP + phosphate + H(+) [RHEA:13557]

Not placed at a step:
Other members. Genes: B2M123, GSH0 (W8BFD0), CCAP1982_LOCUS1465 (A0A811U2Z0)
